Clusters of the STRING functional association network
Organism: Cricetulus griseus
Each line gives the genes, then the name.

Prss35, I79_003150, Fam71f2, I79_005340, I79_008921, I79_009932, Spon2, Tmed7, I79_014838, Vgll3, Lxn, Mrgprf -> Mixed, incl. Sarcoplasmic reticulum lumen, and Latexin
I79_003150, I79_008921, Tmed7, I79_014838, Lxn -> Mixed, incl. Latexin, and Carboxypeptidase A, carboxypeptidase domain
Prss35, Fam71f2, I79_009932, Spon2, Vgll3, Mrgprf -> Mixed, incl. Spondin_N, and TDU repeat
I79_000395, Slc25a19, Lmbrd1, Pex5, I79_002460, Mpv17, Pex16, Pex11b, I79_005506, Dbi, Pex3, Pex19, Pxmp4, Mpv17l, I79_009399, Acbd4, Pex26, Pex2, Pex6, I79_013971, I79_014051, CgPICR_003518, CgPICR_002342, I79_015472, I79_015806, Pex10, I79_017825, I79_018588, Pex14, Pex12, Pex13, Pex11a, Tmem135, I79_022039, Abcd2, Slc25a17, Abcd4, I79_023932, Slc16a4, I79_025766 -> Peroxisome organization, and Acyl CoA binding protein
I79_000395, Lmbrd1, Pex5, I79_002460, Mpv17, Pex16, Pex11b, Dbi, Pex3, Pex19, Mpv17l, I79_009399, Pex26, Pex2, Pex6, I79_013971, I79_014051, CgPICR_003518, CgPICR_002342, I79_015472, I79_015806, Pex10, I79_017825, I79_018588, Pex14, Pex12, Pex13, Pex11a, Abcd2, Abcd4, I79_023932 -> Peroxisomal membrane transport, and Acyl CoA binding protein
I79_000395, Pex5, I79_002460, Mpv17, Pex16, Pex11b, Pex3, Pex19, Mpv17l, Pex26, Pex2, Pex6, I79_013971, I79_014051, I79_015472, I79_015806, Pex10, I79_017825, I79_018588, Pex14, Pex12, Pex13, Pex11a, I79_023932 -> Peroxisomal membrane transport, and Regulation of peroxisome size
Pex5, I79_002460, Pex16, Pex11b, Pex3, Pex19, Pex26, Pex2, Pex6, I79_013971, I79_015472, Pex10, I79_017825, I79_018588, Pex14, Pex12, Pex13, Pex11a, I79_023932 -> Peroxisomal membrane transport, and Regulation of peroxisome size
Pex5, I79_002460, Pex16, Pex3, Pex19, Pex26, Pex2, Pex6, Pex10, Pex14, Pex12, Pex13 -> Protein import into peroxisome matrix
Pex5, Pex19, Pex2, Pex10, Pex14, Pex12, Pex13 -> Protein import into peroxisome matrix
I79_005506, Pxmp4, Acbd4, Tmem135, I79_025766 -> Tim17/Tim22/Tim23/Pmp24 family, and Phosphatidylinositol-4-phosphate 5-Kinase
I79_000705, Cldn8, Cldn1, Cldn20, Cldn23, Tjp1, Gjd2, Cldn15, Cldn5, Cldn18, Cldn11, Ocln, I79_013839, Cldn14, Cldn6, Cldn9, Cldn2, Claudin-18, Cldn19, Clmp, I79_023627, Esam, Cldn25, CgPICR_017246, I79_025142, CgPICR_017245, I79_025481, I79_025719, Gja1 -> Tight junction, and Positive regulation of blood-brain barrier permeability
I79_000705, Cldn8, Cldn1, Cldn20, Cldn23, Cldn15, Cldn5, Cldn18, Ocln, Cldn14, Cldn6, Cldn9, Cldn2, Claudin-18, Cldn19, I79_023627, Esam, Cldn25, CgPICR_017246, CgPICR_017245 -> Tight junction
Cldn8, Cldn1, Cldn15, Cldn5, Cldn18, Ocln, Cldn14, Cldn6, Cldn9, Cldn2, Cldn19, I79_023627, Esam, CgPICR_017246, CgPICR_017245 -> Tight junction
Cldn8, Cldn1, Cldn5, Ocln, Cldn6, Cldn9, I79_023627, Esam, CgPICR_017246, CgPICR_017245 -> Tight junction
Cldn8, Cldn1, Ocln, CgPICR_017246, CgPICR_017245 -> Positive regulation of bicellular tight junction assembly, and ELL/occludin family
Tjp1, Gjd2, I79_013839, I79_025142, I79_025481, I79_025719, Gja1 -> Tight junction protein ZO, and Atrial ventricular junction remodeling
Gja5, Gjb2, Gja3, Gjb5, Gjb4, Gjb3, Gja4, Gjc1, Gjd3, Gjb1 -> Connexin
Gja5, Gjb2, Gja4, Gjc1, Gjb1 -> Gap junction assembly, and Epididymis development
Nmt2, I79_001821, Fscn3, Samd15, Acbd6, I79_011612, Nmt1, Asphd2, I79_015799, I79_016377, CgPICR_009256 -> Glycylpeptide N-tetradecanoyltransferase, and Fascin, metazoans
Nmt2, I79_001821, I79_011612, Nmt1, I79_015799, CgPICR_009256 -> Glycylpeptide N-tetradecanoyltransferase
Srsf1, Ncbp2, Alyref, Thoc3, Srsf5, Srsf4, I79_004945, I79_006282, I79_006332, Luc7l, CgPICR_013588, Ddx39a, Srsf6, I79_008647, Srpk2, I79_009734, I79_009968, Thoc7, Srsf3, Tra2b, I79_012076, I79_012459, Thoc5, I79_012765, I79_013015, I79_013934, Srsf7, Eif4a3, Thoc1, I79_015655, U2af2, Thoc6, Poldip3, Nxt1, Sf1, Srsf9, I79_019983, I79_019984, I79_020059, Zrsr2, I79_020247, Prpf39, I79_021026, I79_022365, Prpf40b, I79_022489, I79_023004, Nxf1, I79_023857, I79_024485, I79_025570, I79_025647, I79_025662, I79_025672, I79_025858, I79_026256 -> mRNA 3-end processing, and U2AF complex
Srsf1, Alyref, Thoc3, Srsf5, Srsf4, I79_004945, I79_006332, CgPICR_013588, Ddx39a, Srsf6, I79_008647, Srpk2, I79_009734, Thoc7, Srsf3, Tra2b, I79_012076, I79_012459, Thoc5, I79_012765, I79_013015, Srsf7, Eif4a3, Thoc1, I79_015655, U2af2, Thoc6, Poldip3, Nxt1, Sf1, Srsf9, I79_019983, I79_019984, I79_020059, Zrsr2, I79_020247, Nxf1, I79_024485, I79_025570, I79_025647, I79_025662, I79_025672, I79_025858, I79_026256 -> Mixed, incl. Transcription export complex, and U2AF complex
Slc25a26, Mpc1l, I79_000957, Slc25a10, Iqch, I79_006971, I79_008836, Slc25a29, Slc25a48, Mtch1, Slc25a53, I79_018654, Slc25a46, I79_019459, Slc25a20, I79_022349, Tex44, I79_023215, I79_025013 -> Mitochondrial pyruvate transmembrane transport, and Mitochondrial carrier protein
Slc25a26, Mpc1l, I79_000957, Slc25a10, Iqch, I79_006971, I79_008836, Slc25a48, Mtch1, Slc25a53, Slc25a46, I79_019459, I79_022349 -> Mixed, incl. Mitochondrial pyruvate transmembrane transport, and Malate transport
Slc25a26, I79_000957, Slc25a10, Slc25a48, Mtch1, Slc25a53, Slc25a46, I79_019459 -> Mitochondrial carrier protein
Srsf1, Alyref, Srsf5, Srsf4, I79_004945, Srsf6, I79_008647, Srpk2, Srsf3, Tra2b, I79_012076, I79_012459, I79_012765, Srsf7, Eif4a3, I79_015655, U2af2, Nxt1, Sf1, Srsf9, I79_020059, Zrsr2, I79_020247, Nxf1 -> Mixed, incl. U2AF complex, and Negative regulation of mRNA splicing, via spliceosome
Srsf1, Alyref, Srsf5, Srsf4, I79_004945, Srsf6, Srsf3, Tra2b, I79_012076, Srsf7, Eif4a3, I79_015655, Nxt1, Srsf9, Nxf1 -> Mixed, incl. Negative regulation of mRNA splicing, via spliceosome, and C-terminal domain of vertebrate Tap protein
Mpc1l, Iqch, I79_006971, I79_008836, I79_022349 -> Mitochondrial pyruvate transmembrane transport
Srsf1, Srsf5, Srsf4, I79_004945, Srsf6, Srsf3, Tra2b, I79_012076, Srsf7, Srsf9 -> Negative regulation of mRNA splicing, via spliceosome, and RS domain binding
Slc25a29, I79_018654, Slc25a20, I79_023215, I79_025013 -> Acyl carnitine transport, and Choline/Carnitine o-acyltransferase, domain 2
I79_000111, I79_000380, Grifin, Pmp22, Tmem114, I79_002728, Opn1sw, Bfsp2, Brinp1, I79_003898, Cryab, Mfap3l, I79_005338, I79_005566, I79_006500, I79_006501, Samd12, I79_007548, Chad, Tshz3, I79_009949, Nxph3, I79_011500, I79_011501, CgPICR_016026, Optc, Prph2, Crybb1, Cryba4, I79_014457, I79_014458, I79_014459, I79_014460, I79_014461, Crybb2, Cryba2, Fbxl7, Nol3, Rom1, I79_017119, I79_017513, I79_020671, I79_021859, Nxph2, I79_022106, I79_022108, Higd1c, I79_023829, Afap1l2, Ca6, I79_025535, I79_025759, I79_025835, Cryba1, I79_025977 -> Mixed, incl. Structural constituent of eye lens, and BMP/retinoic acid-inducible neural-specific protein
I79_000111, I79_000380, Grifin, Pmp22, Tmem114, I79_002728, Opn1sw, Bfsp2, Brinp1, I79_003898, Cryab, Mfap3l, I79_005338, I79_005566, I79_007548, Chad, Tshz3, I79_009949, I79_011500, I79_011501, CgPICR_016026, Optc, Prph2, Crybb1, Cryba4, I79_014457, I79_014458, I79_014459, I79_014460, I79_014461, Crybb2, Cryba2, Fbxl7, Nol3, Rom1, I79_017513, I79_021859, Nxph2, I79_022106, I79_022108, Higd1c, I79_023829, Ca6, I79_025535, I79_025759, I79_025835, Cryba1, I79_025977 -> Mixed, incl. Structural constituent of eye lens, and BMP/retinoic acid-inducible neural-specific protein
Grifin, Tmem114, I79_002728, Opn1sw, Bfsp2, Cryab, I79_005566, Chad, I79_009949, CgPICR_016026, Optc, Prph2, Crybb1, Cryba4, I79_014457, I79_014460, I79_014461, Crybb2, Cryba2, Fbxl7, Nol3, Rom1, I79_017513, I79_022106, I79_022108, Ca6, Cryba1 -> Mixed, incl. Structural constituent of eye lens, and Peripherin/rom-1
Grifin, Tmem114, Opn1sw, Bfsp2, Cryab, CgPICR_016026, Crybb1, Cryba4, I79_014460, Crybb2, Cryba2, Fbxl7, Nol3, Cryba1 -> Structural constituent of eye lens, and Transmembrane protein TMEM114/TMEM235
Bfsp2, Cryab, CgPICR_016026, Crybb1, Cryba2, Nol3, Cryba1 -> Eye lens protein, and Structural constituent of eye lens
Srsf1, Srsf3, Tra2b, Srsf7, Srsf9 -> Mixed, incl. Protein localization to P-body, and Cerebral cortex regionalization
I79_002728, I79_005566, Chad, I79_009949, Optc, Prph2, Rom1, I79_017513, I79_022106, I79_022108, Ca6 -> Mixed, incl. Peripherin/rom-1, and LBP / BPI / CETP family, N-terminal domain
Chad, I79_009949, I79_017513, I79_022106, I79_022108, Ca6 -> Mixed, incl. LBP / BPI / CETP family, N-terminal domain, and Hydroxyapatite binding
I79_002728, I79_005566, Optc, Prph2, Rom1 -> Peripherin/rom-1, and Mimecan/Epiphycan/Opticin
I79_000111, I79_000380, Pmp22, Brinp1, I79_003898, Mfap3l, I79_005338, I79_007548, Tshz3, I79_011500, I79_011501, I79_014458, I79_014459, I79_021859, Nxph2, Higd1c, I79_023829, I79_025535, I79_025759, I79_025835, I79_025977 -> Mixed, incl. BMP/retinoic acid-inducible neural-specific protein, and TAFA family
